# Protein biosynthesis > organelle machinery > mitochondrial ribosome > mitochondrial ribosome-associated proteins > ribosome biogenesis GTPase (SIN2)

Organism: Setaria viridis
Source: MapMan bin assignment (PLAZA 5.0)

Genes assigned to this bin (1):
- LOC117833450 (short integuments 2, mitochondrial)

Identifier: 17.7.1.3.3
Parent bin: Protein biosynthesis > organelle machinery > mitochondrial ribosome > mitochondrial ribosome-associated proteins
